UDP-alpha-D-glucuronate biosynthesis in Phyllobacterium bourgognense

Class: Nucleotide-sugar biosynthesis. Proteins placed by automatic annotation (unreviewed entries).

Sub-pathway: UDP-alpha-D-glucuronate from UDP-alpha-D-glucose
Step 1 of 1: UDP-glucose 6-dehydrogenase (EC 1.1.1.22). Genes: C7476_12010 (A0A368YFF1), C7476_101161 (A0A368Z617)
  UDP-alpha-D-glucose + 2 NAD(+) + H2O = UDP-alpha-D-glucuronate + 2 NADH + 3 H(+) [RHEA:23596]
